Organism: Eubacterium callanderi KIST612, genome GCF_000152245.2 (Clostridia); 11 of 12 orthologous groups of one pathway present.

- MetL1, Aspartate kinase (COG0527; EC 2.7.2.4): ELI_RS13845 (WP_013381440.1, 402 aa), ELI_RS14590 (WP_013381532.1, 404 aa), ELI_RS14595 (WP_013381533.1, 163 aa)
- Asd, Aspartate-semialdehyde dehydrogenase (COG0136; EC 1.2.1.11): ELI_RS14570 (WP_013381528.1, 332 aa)
- DapA, 4-hydroxy-tetrahydrodipicolinate synthase (COG0329; EC 4.3.3.7): ELI_RS02550 (WP_013378918.1, 298 aa), ELI_RS08015 (WP_013380136.1, 297 aa), ELI_RS08545 (WP_013380260.1, 319 aa), ELI_RS14575 (WP_013381529.1, 293 aa), ELI_RS20125 (WP_013382769.1, 289 aa)
- DapB, 4-hydroxy-tetrahydrodipicolinate reductase (COG0289; EC 1.17.1.8): ELI_RS14580 (WP_013381530.1, 251 aa)
- DapD, Tetrahydrodipicolinate N-succinyltransferase (COG2171; EC 2.3.1.117): ELI_RS14585 (WP_013381531.1, 243 aa)
- AbgB, N-acetyldiaminopimelate deacetylase (COG1473; EC 3.5.1.47): ELI_RS11375 (WP_013380897.1, 384 aa), ELI_RS14550 (WP_013381523.1, 395 aa)
- DapF, Diaminopimelate epimerase (COG0253; EC 5.1.1.7): ELI_RS14940 (WP_013381606.1, 292 aa)
- LysA, Diaminopimelate decarboxylase (COG0019; EC 4.1.1.20): ELI_RS07900 (WP_013380104.1, 407 aa), ELI_RS11015 (WP_013380820.1, 425 aa)
- ARO8, 2-aminoadipate aminotransferase (COG1167; EC 2.6.1.39): ELI_RS20360 (WP_013382822.1, 472 aa)
- LysX, LysW-2-aminoadipate ligase (COG0189; EC 6.3.2.43): ELI_RS07625 (WP_013380040.1, 294 aa)
- Lys2b, 2-aminoadipate reductase (COG3320; EC 1.2.1.31): ELI_RS15240 (WP_013381668.1, 2442 aa)
Not found in this genome: Saccharopine reductase (COG1748)

Pathway or system: Lysine biosynthesis.
